Cysteine biosynthesis in Sphingobacterium lactis DSM 22361

Genome GCF_011046555.1 (Bacteroidota); 6 of 8 orthologous groups present.

- CysN, Sulfate adenylyltransferase large subunit (COG2895; EC 2.7.7.4): G6N79_RS12065 (WP_200818790.1, 413 aa)
- CysH, Phosphoadenylyl sulfate (PAPS) reductase (COG0175; EC 1.8.4.8): G6N79_RS12055 (WP_103906304.1, 232 aa), G6N79_RS12060 (WP_103906303.1, 296 aa), G6N79_RS13980 (WP_103905138.1, 372 aa)
- CysJ, Sulfite reductase alpha subunit (flavoprotein) (COG0369; EC 1.8.1.2): G6N79_RS10795 (WP_103907797.1, 736 aa)
- CysI, Sulfite reductase beta subunit (hemoprotein) (COG0155; EC 1.8.1.2): G6N79_RS12040 (WP_103906307.1, 701 aa)
- CysE, Serine acetyltransferase (COG1045; EC 2.3.1.30): G6N79_RS04405 (WP_103905570.1, 187 aa), G6N79_RS07030 (WP_103906966.1, 269 aa), G6N79_RS10530 (WP_103907847.1, 178 aa)
- CysK, Cysteine synthase (COG0031; EC 2.5.1.47): G6N79_RS07035 (WP_103906967.1, 290 aa), G6N79_RS12600 (WP_160003715.1, 329 aa), G6N79_RS16545 (WP_103905718.1, 454 aa)
Not found in this genome: MET3 (COG2046), CysC (COG0529)
